GMP biosynthesis in Rugosimonospora africana

Class: Purine metabolism. Proteins placed by automatic annotation (unreviewed entries).

Sub-pathway: GMP from XMP (L-Gln route)
Step 1 of 1: GMP synthase (glutamine-hydrolyzing) (EC 6.3.5.2). Genes: guaA_1 (Raf01_03250, A0A8J3QJI4)
  XMP + L-glutamine + ATP + H2O = GMP + L-glutamate + AMP + diphosphate + 2 H(+) [RHEA:11680]
